Styrene degradation - Nocardia wallacei
KEGG pathway nwl00643
Organism: Nocardia wallacei (Prokaryotes > Bacteria > Actinomycetota > Nocardia)
The steps and any description are KEGG's general ones. This genome's genes are matched to them by orthology.
Class: Metabolism > Xenobiotics biodegradation and metabolism

Reactions
  Homogentisate => 4-Maleylacetoacetate. Homogentisate + Oxygen <=> 4-Maleylacetoacetate (R02519, EC 1.13.11.5). Catalysed by homogentisate 1,2-dioxygenase: NWFMUON74_57470.
  4-Fumarylacetoacetate => Fumarate + Acetoacetate. Acetoacetate + Fumarate <=> 4-Fumarylacetoacetate + H2O (R01364, EC 3.7.1.2). Catalysed by fumarylacetoacetase: NWFMUON74_57460.
  Acrylamide => Acrylic acid. Acrylic acid + Ammonia <=> Acrylamide + H2O (R05551, EC 3.5.1.4). Catalysed by amidase: amiB2 (NWFMUON74_04050), NWFMUON74_29000, NWFMUON74_33360, amiE_2 (NWFMUON74_33520), amiE_3 (NWFMUON74_34790), NWFMUON74_53200.
  2-Phenylacetamide => Phenylacetic acid. 2-Phenylacetamide + H2O <=> Phenylacetic acid + Ammonia (R02540, EC 3.5.1.4). Catalysed by amidase: amiB2, NWFMUON74_29000, NWFMUON74_33360, amiE_2, amiE_3, NWFMUON74_53200.
